Valine, leucine and isoleucine degradation - Glutamicibacter arilaitensis
KEGG pathway aai00280
Organism: Glutamicibacter arilaitensis (Prokaryotes > Bacteria > Actinomycetota > Glutamicibacter)
Derived from the reference map by orthology, which does not show that the pathway is active here.
Class: Metabolism > Amino acid metabolism

Leucine degradation, leucine => acetoacetate + acetyl-CoA (module M00036, partly present)
Step 1: L-Leucine <=> 4-Methyl-2-oxopentanoate. L-Leucine + 2-Oxoglutarate <=> 4-Methyl-2-oxopentanoate + L-Glutamate (R01090, EC 2.6.1.42). Catalysed by branched-chain amino acid aminotransferase: ilvE (AARI_14250).
Step 2: 4-Methyl-2-oxopentanoate + Enzyme N6-(lipoyl)lysine => [Dihydrolipoyllysine-residue (2-methylpropanoyl)transferase] S-(3-methylbutanoyl)dihydrolipoyllysine. 4-Methyl-2-oxopentanoate + Thiamin diphosphate <=> 3-Methyl-1-hydroxybutyl-ThPP + CO2 (R07601, EC 1.2.4.4). Catalysed by 2-oxoisovalerate dehydrogenase E1 component subunit alpha: AARI_09790, AARI_24270, AARI_28710; 2-oxoisovalerate dehydrogenase E1 component subunit beta: AARI_09800, AARI_24260, AARI_28700. Then: 3-Methyl-1-hydroxybutyl-ThPP + Enzyme N6-(lipoyl)lysine <=> [Dihydrolipoyllysine-residue (2-methylpropanoyl)transferase] S-(3-methylbutanoyl)dihydrolipoyllysine + Thiamin diphosphate (R07602, EC 1.2.4.4). Catalysed by 2-oxoisovalerate dehydrogenase E1 component subunit alpha: AARI_09790, AARI_24270, AARI_28710; 2-oxoisovalerate dehydrogenase E1 component subunit beta: AARI_09800, AARI_24260, AARI_28700.
Step 3: [Dihydrolipoyllysine-residue (2-methylpropanoyl)transferase] S-(3-methylbutanoyl)dihydrolipoyllysine => 3-Methylbutanoyl-CoA + Enzyme N6-(dihydrolipoyl)lysine. 3-Methylbutanoyl-CoA + Enzyme N6-(dihydrolipoyl)lysine <=> CoA + [Dihydrolipoyllysine-residue (2-methylpropanoyl)transferase] S-(3-methylbutanoyl)dihydrolipoyllysine (R04097, EC 2.3.1.168). Catalysed by 2-oxoisovalerate dehydrogenase E2 component (dihydrolipoyl transacylase): AARI_09810, AARI_24250, AARI_28690.
Step 4: Enzyme N6-(dihydrolipoyl)lysine => Enzyme N6-(lipoyl)lysine. Enzyme N6-(dihydrolipoyl)lysine + NAD+ <=> Enzyme N6-(lipoyl)lysine + NADH + H+ (R07618, EC 1.8.1.4). Catalysed by dihydrolipoyl dehydrogenase: lpdA (AARI_20270).
Step 5: From the product of step 3: 3-Methylbutanoyl-CoA => 3-Methylcrotonyl-CoA. Reaction R04095. No gene is listed for this step.
Step 6: 3-Methylcrotonyl-CoA => 3-Methylglutaconyl-CoA. ATP + 3-Methylcrotonyl-CoA + HCO3- <=> ADP + Orthophosphate + 3-Methylglutaconyl-CoA (R04138, EC 6.4.1.4). Catalysed by 3-methylcrotonyl-CoA carboxylase alpha subunit: accA (AARI_32540); 3-methylcrotonyl-CoA carboxylase beta subunit: AARI_32530.
Step 7: 3-Methylglutaconyl-CoA <=> (S)-3-Hydroxy-3-methylglutaryl-CoA. Reaction R02085. No gene is listed for this step.
Step 8: (S)-3-Hydroxy-3-methylglutaryl-CoA => Acetoacetate. Reaction R01360. No gene is listed for this step.

Further reactions
  Propanoyl-CoA => (S)-Methylmalonyl-CoA. ATP + Propanoyl-CoA + HCO3- <=> ADP + Orthophosphate + (S)-Methylmalonyl-CoA (R01859, EC 6.4.1.3). Catalysed by acetyl-CoA/propionyl-CoA/long-chain acyl-CoA carboxylase, biotin carboxylase, biotin carboxyl carrier protein: AARI_06380, AARI_08310; propionyl-CoA/long-chain acyl-CoA carboxylase carboxyl transferase subunit: AARI_08560.
  3-Methyl-2-oxobutanoic acid + Thiamin diphosphate => 2-Methyl-1-hydroxypropyl-ThPP. 3-Methyl-2-oxobutanoic acid + Thiamin diphosphate <=> 2-Methyl-1-hydroxypropyl-ThPP + CO2 (R07599, EC 1.2.4.4). Catalysed by 2-oxoisovalerate dehydrogenase E1 component subunit alpha: AARI_09790, AARI_24270, AARI_28710; 2-oxoisovalerate dehydrogenase E1 component subunit beta: AARI_09800, AARI_24260, AARI_28700.
  2-Methyl-1-hydroxypropyl-ThPP + Enzyme N6-(lipoyl)lysine <=> [Dihydrolipoyllysine-residue (2-methylpropanoyl)transferase] S-(2-methylpropanoyl)dihydrolipoyllysine + Thiamin diphosphate (R07600, EC 1.2.4.4). Catalysed by 2-oxoisovalerate dehydrogenase E1 component subunit alpha: AARI_09790, AARI_24270, AARI_28710; 2-oxoisovalerate dehydrogenase E1 component subunit beta: AARI_09800, AARI_24260, AARI_28700.
  (S)-3-Methyl-2-oxopentanoic acid + Thiamin diphosphate => 2-Methyl-1-hydroxybutyl-ThPP. (S)-3-Methyl-2-oxopentanoic acid + Thiamin diphosphate <=> 2-Methyl-1-hydroxybutyl-ThPP + CO2 (R07603, EC 1.2.4.4). Catalysed by 2-oxoisovalerate dehydrogenase E1 component subunit alpha: AARI_09790, AARI_24270, AARI_28710; 2-oxoisovalerate dehydrogenase E1 component subunit beta: AARI_09800, AARI_24260, AARI_28700.
  Enzyme N6-(lipoyl)lysine + 2-Methyl-1-hydroxybutyl-ThPP => [Dihydrolipoyllysine-residue (2-methylpropanoyl)transferase] S-(2-methylbutanoyl)dihydrolipoyllysine + Thiamin diphosphate. 2-Methyl-1-hydroxybutyl-ThPP + Enzyme N6-(lipoyl)lysine <=> [Dihydrolipoyllysine-residue (2-methylpropanoyl)transferase] S-(2-methylbutanoyl)dihydrolipoyllysine + Thiamin diphosphate (R07604, EC 1.2.4.4). Catalysed by 2-oxoisovalerate dehydrogenase E1 component subunit alpha: AARI_09790, AARI_24270, AARI_28710; 2-oxoisovalerate dehydrogenase E1 component subunit beta: AARI_09800, AARI_24260, AARI_28700.
  [Dihydrolipoyllysine-residue (2-methylpropanoyl)transferase] S-(2-methylbutanoyl)dihydrolipoyllysine => (S)-2-Methylbutanoyl-CoA + Enzyme N6-(dihydrolipoyl)lysine. (S)-2-Methylbutanoyl-CoA + Enzyme N6-(dihydrolipoyl)lysine <=> CoA + [Dihydrolipoyllysine-residue (2-methylpropanoyl)transferase] S-(2-methylbutanoyl)dihydrolipoyllysine (R03174, EC 2.3.1.168). Catalysed by 2-oxoisovalerate dehydrogenase E2 component (dihydrolipoyl transacylase): AARI_09810, AARI_24250, AARI_28690.
  (S)-2-Methylbutanoyl-CoA => 2-Methylbut-2-enoyl-CoA. (S)-2-Methylbutanoyl-CoA + Acceptor <=> 2-Methylbut-2-enoyl-CoA + Reduced acceptor (R03172, EC 1.3.8.5). Catalysed by short-chain 2-methylacyl-CoA dehydrogenase: AARI_09950.
  2-Methylacetoacetyl-CoA => Propanoyl-CoA + Acetyl-CoA. Propanoyl-CoA + Acetyl-CoA <=> CoA + 2-Methylacetoacetyl-CoA (R00927, EC 2.3.1.16). Catalysed by acetyl-CoA acyltransferase: fadA (AARI_19850), fadA (AARI_22130).
  Acetyl-CoA <=> Acetoacetyl-CoA. 2 Acetyl-CoA <=> CoA + Acetoacetyl-CoA (R00238, EC 2.3.1.16, 2.3.1.9). Catalysed by acetyl-CoA C-acetyltransferase: AARI_16140, AARI_18750, AARI_28500; acetyl-CoA acyltransferase: fadA.
  [Dihydrolipoyllysine-residue (2-methylpropanoyl)transferase] S-(2-methylpropanoyl)dihydrolipoyllysine => 2-Methylpropanoyl-CoA + Enzyme N6-(dihydrolipoyl)lysine. 2-Methylpropanoyl-CoA + Enzyme N6-(dihydrolipoyl)lysine <=> CoA + [Dihydrolipoyllysine-residue (2-methylpropanoyl)transferase] S-(2-methylpropanoyl)dihydrolipoyllysine (R02662, EC 2.3.1.168). Catalysed by 2-oxoisovalerate dehydrogenase E2 component (dihydrolipoyl transacylase): AARI_09810, AARI_24250, AARI_28690.
  2-Methylpropanoyl-CoA => 2-Methylprop-2-enoyl-CoA. 2-Methylpropanoyl-CoA + Acceptor <=> 2-Methylprop-2-enoyl-CoA + Reduced acceptor (R02661, EC 1.3.8.5). Catalysed by short-chain 2-methylacyl-CoA dehydrogenase: AARI_09950.
  (S)-3-Hydroxyisobutyrate <=> (S)-Methylmalonate semialdehyde. (S)-3-Hydroxyisobutyrate + NAD+ <=> (S)-Methylmalonate semialdehyde + NADH + H+ (R05066, EC 1.1.1.31). Catalysed by 3-hydroxyisobutyrate dehydrogenase: mmsB (AARI_01890), mmsB (AARI_27060).
  (S)-Methylmalonate semialdehyde => Methylmalonate. (S)-Methylmalonate semialdehyde + NAD+ + H2O <=> Methylmalonate + NADH + H+ (R03869, EC 1.2.1.3). Catalysed by aldehyde dehydrogenase (NAD+): AARI_00620, AARI_07370.
  Acetoacetate <=> Acetoacetyl-CoA. Succinyl-CoA + Acetoacetate <=> Succinate + Acetoacetyl-CoA (R00410, EC 2.8.3.5). Catalysed by 3-oxoacid CoA-transferase subunit A: scoA (AARI_28480); 3-oxoacid CoA-transferase subunit B: scoB (AARI_28490).
  L-Valine <=> 3-Methyl-2-oxobutanoic acid. L-Valine + 2-Oxoglutarate <=> 3-Methyl-2-oxobutanoic acid + L-Glutamate (R01214, EC 2.6.1.42). Catalysed by branched-chain amino acid aminotransferase: ilvE.
  2-Methyl-3-oxopropanoate => Propanoyl-CoA. 2-Methyl-3-oxopropanoate + CoA + NAD+ <=> Propanoyl-CoA + CO2 + NADH + H+ (R00922, EC 1.2.1.27). Catalysed by malonate-semialdehyde dehydrogenase (acetylating) / methylmalonate-semialdehyde dehydrogenase: msmA (AARI_25940).
  L-Isoleucine <=> (S)-3-Methyl-2-oxopentanoic acid. L-Isoleucine + 2-Oxoglutarate <=> (S)-3-Methyl-2-oxopentanoic acid + L-Glutamate (R02199, EC 2.6.1.42). Catalysed by branched-chain amino acid aminotransferase: ilvE.
  L-3-Aminoisobutanoate <=> (S)-Methylmalonate semialdehyde. L-3-Aminoisobutanoate + 2-Oxoglutarate <=> (S)-Methylmalonate semialdehyde + L-Glutamate (R04188, EC 2.6.1.22). Catalysed by 4-aminobutyrate aminotransferase / (S)-3-amino-2-methylpropionate transaminase / 5-aminovalerate transaminase: gabT (AARI_24090).
